UDP-alpha-D-xylose biosynthesis in Roseovarius gaetbuli

Class: Nucleotide-sugar biosynthesis. Proteins placed by automatic annotation (unreviewed entries).

Other members. Genes: ROG8370_01593 (A0A1X6Z294)
